A KEGG organism pathway
Organism: Treponema paraluiscuniculi Cuniculi A (Prokaryotes > Bacteria > Spirochaetota > Treponema)
The steps and any description are KEGG's general ones. This genome's genes are matched to them by orthology.

Genes
  dnaQ (TPCCA_0643): DNA-directed DNA polymerase III epsilon subunit [K02342; EC 2.7.7.7]
  dnaE (TPCCA_0669): DNA-directed DNA polymerase III alpha subunit [K02337; EC 2.7.7.7]
  dnaZX2 (TPCCA_1005): DNA-directed DNA polymerase III gamma and tau subunits [K02343; EC 2.7.7.7]
  dnaZX1 (TPCCA_0521): DNA-directed DNA polymerase III gamma and tau subunits [K02343; EC 2.7.7.7]
  holA (TPCCA_0587): DNA-directed DNA polymerase III delta subunit [K02340; EC 2.7.7.7]
  dnaN (TPCCA_0002): DNA-directed DNA polymerase III beta subunit [K02338; EC 2.7.7.7]
  dnaB (TPCCA_0058): replicative DNA helicase DnaB [K02314; EC 5.6.2.3]
  dnaG (TPCCA_0492): DNA primase [K02316; EC 2.7.7.101]
  ssb1 (TPCCA_0062): single-strand DNA-binding protein [K03111]
  rnhA (TPCCA_0353): ribonuclease H [K03469; EC 3.1.26.4]
  lig (TPCCA_0634): DNA ligase (NAD(+)) [K01972; EC 6.5.1.2]

Name of this pathway: DNA replication - Treponema paraluiscuniculi Cuniculi A
KEGG pathway tpl03030
Class: Genetic Information Processing > Replication and repair

A complex network of interacting proteins and enzymes is required for DNA replication. Generally, DNA replication follows a multistep enzymatic pathway. At the DNA replication fork, a DNA helicase (DnaB or MCM complex) precedes the DNA synthetic machinery and unwinds the duplex parental DNA in cooperation with the SSB or RPA. On the leading strand, replication occurs continuously in a 5 to 3 direction, whereas on the lagging strand, DNA replication occurs discontinuously by synthesis and joining of short Okazaki fragments. In prokaryotes, the leading strand replication apparatus consists of a DNA polymerase (pol III core), a sliding clamp (beta), and a clamp loader (gamma delta complex). The DNA primase (DnaG) is needed to form RNA primers. Normally, during replication of the lagging-strand DNA template, an RNA primer is removed either by an RNase H or by the 5 to 3 exonuclease activity of DNA pol I, and the DNA ligase joins the Okazaki fragments. In eukaryotes, three DNA polymerases (alpha, delta, and epsilon) have been identified. DNA primase forms a permanent complex with DNA polymerase alpha. PCNA and RFC function as a clamp and a clamp loader. FEN 1 and RNase H1 remove the RNA from the Okazaki fragments and DNA ligase I joins the DNA.
